A KEGG organism pathway
Organism: Streptococcus vestibularis (Prokaryotes > Bacteria > Bacilli > Streptococcus)
The steps and any description are KEGG's general ones. This genome's genes are matched to them by orthology.

Genes:
  ddl (NCTC12167_01524): D-alanine--D-alanine ligase [K01921; EC 6.3.2.4]
  alr (NCTC12167_01662): alanine racemase [K01775; EC 5.1.1.1]
  murF (NCTC12167_01517): UDP-N-acetylmuramoyl-tripeptide--D-alanyl-D-alanine ligase [K01929; EC 6.3.2.10]
  mraY (NCTC12167_01632): phospho-N-acetylmuramoyl-pentapeptide-transferase [K01000; EC 2.7.8.13]
  murG (NCTC12167_00772): udp-N-acetylglucosamine--n-acetylmuramyl-(pentapeptide)pyrophosphoryl-undecaprenol n-acetylglucosamine transferase [K02563; EC 2.4.1.227]
  vanY (NCTC12167_00146): D-alanyl-D-alanine-carboxypeptidase [K07260; EC 3.4.17.14]
  sdrD (NCTC12167_00499): surface antigen [K07260; EC 3.4.17.14]

Name of this pathway: Vancomycin resistance - Streptococcus vestibularis
KEGG pathway svb01502
Class: Human Diseases > Drug resistance: antimicrobial
